Serine biosynthesis in Tuwongella immobilis

Genome GCF_901538355.1 (Planctomycetota); 2 of 4 orthologous groups present.

- SerA, Phosphoglycerate dehydrogenase (COG0111; EC 1.1.1.95): GMBLW1_RS15005 (WP_162658757.1, 541 aa)
  (2R)-3-phosphoglycerate + NAD(+) = 3-phosphooxypyruvate + NADH + H(+)
- GlyA, Glycine/serine hydroxymethyltransferase (COG0112; EC 2.1.2.1): GMBLW1_RS03240 (WP_162656459.1, 414 aa)
  (6R)-5,10-methylene-5,6,7,8-tetrahydrofolate + glycine + H2O = (6S)-5,6,7,8-tetrahydrofolate + L-serine
Not found in this genome: SerC (COG1932), SerB (COG0560)
